A KEGG organism pathway
Organism: Sturnus vulgaris (common starling) (Eukaryotes > Animals > Birds > Passeriformes)
Genes are placed on KEGG's reference pathway by orthology. The organism may not use every step.

Interactions and regulation (reference wiring, genes placed by orthology)
- The complex of TRDN + ASPH + RYR2 binds CASQ2.
- Calcium cation binds TNNC1.
- TNNC1 binds TNNT2.
- TNNT2 binds TPM1 group (TPM1, TPM2, TPM3, TPM4).
- TPM1 group binds ACTC1.
- ACTC1 binds MYL2/MYL3/106861185 [MYL4].
- Calcium cation dissociates from TNNC1.
- TNNT2 binds TNNC1.
- ACTC1 dissociates from MYL2/MYL3/106861185 [MYL4].

Genes
- UQCRFS1 (106856754): cytochrome b-c1 complex subunit Rieske, mitochondrial [K00411; EC 7.1.1.8]
- UQCRC1 (106861824): ubiquinol-cytochrome c reductase core subunit 1 [K00414]
- UQCRC2 (106848928): ubiquinol-cytochrome c reductase core subunit 2 [K00415]
- UQCRH (106850596): ubiquinol-cytochrome c reductase subunit 6 [K00416]
- UQCRB (106855257): ubiquinol-cytochrome c reductase subunit 7 [K00417]
- UQCRQ (106860486): ubiquinol-cytochrome c reductase subunit 8 [K00418]
- UQCR10 (106864970): ubiquinol-cytochrome c reductase subunit 9 [K00419]
- UQCR11 (106858021): ubiquinol-cytochrome c reductase subunit 10 [K00420]
- ASPH (106851249): aspartyl\/asparaginyl beta-hydroxylase isoform X1 [K00476; EC 1.14.11.16]
- FXYD2 (106858196): sodium/potassium-transporting ATPase subunit gamma (FXYD domain-containing ion transport regulator 2) [K01538]
- ATP1A1 (106861706): sodium\/potassium-transporting ATPase subunit alpha-1 [K01539; EC 7.2.2.13]
- ATP1B3 (106854163): sodium/potassium-transporting ATPase subunit beta [K01540]
- ATP1B1 (106854584): sodium/potassium-transporting ATPase subunit beta [K01540]
- ATP1B4 (106859350): sodium/potassium-transporting ATPase subunit beta [K01540]
- ATP1B2 (106863821): sodium/potassium-transporting ATPase subunit beta [K01540]
- COX4I1 (106852098): cytochrome c oxidase subunit 4 [K02263]
- COX5A (106854964): cytochrome c oxidase subunit 5a [K02264]
- COX5B (106862422): cytochrome c oxidase subunit 5b [K02265]
- COX6A1 (106864904): cytochrome c oxidase subunit 6a [K02266]
- COX6C (106855262): cytochrome c oxidase subunit 6c [K02268]
- COX7B (106853698): cytochrome c oxidase subunit 7b [K02271]
- COX7C (106862713): cytochrome c oxidase subunit 7c [K02272]
- CACNA1C (106849354): voltage-dependent calcium channel L type alpha-1C [K04850]
- CACNA1D (106849165): voltage-dependent calcium channel L type alpha-1D [K04851]
- CACNA1S (106850939): voltage-dependent calcium channel L type alpha-1S [K04857]
- CACNA2D1 (106857396): voltage-dependent calcium channel alpha-2/delta-1 [K04858]
- CACNA2D2 (106849227): voltage-dependent calcium channel alpha-2/delta-2 [K04859]
- CACNA2D3 (106849161): voltage-dependent calcium channel alpha-2/delta-3 [K04860]
- CACNA2D4 (106849424): voltage-dependent calcium channel alpha-2/delta-4 [K04861]
- CACNB1 (106858597): voltage-dependent calcium channel beta-1 [K04862]
- CACNB2 (106861294): voltage-dependent calcium channel beta-2 [K04863]
- CACNB4 (106863709): voltage-dependent calcium channel beta-4 [K04865]
- CACNG1 (106856960): voltage-dependent calcium channel gamma-1 [K04866]
- CACNG2 (106858513): voltage-dependent calcium channel gamma-2 [K04867]
- CACNG3 (106859278): voltage-dependent calcium channel gamma-3 [K04868]
- CACNG4 (106856957): voltage-dependent calcium channel gamma-4 [K04869]
- CACNG5 (106856959): voltage-dependent calcium channel gamma-5 [K04870]
- 106863937: voltage-dependent calcium channel gamma-7 [K04872]
- RYR2 (106852145): ryanodine receptor 2 [K04962]
- SLC9A1 (106861895): solute carrier family 9 (sodium/hydrogen exchanger), member 1 [K05742]
- SLC8A3 (106849029): solute carrier family 8 (sodium/calcium exchanger) [K05849]
- SLC8A1 (106862262): solute carrier family 8 (sodium/calcium exchanger) [K05849]
- SLC8A2 (106863919): solute carrier family 8 (sodium/calcium exchanger) [K05849]
- ATP2A2 (106852371): sarcoplasmic\/endoplasmic reticulum calcium ATPase 2 isoform X1 [K05853; EC 7.2.2.10]
- ATP2A3 (106860247): sarcoplasmic\/endoplasmic reticulum calcium ATPase 3 isoform X1 [K05853; EC 7.2.2.10]
- TNNC1 (106849199): troponin C, slow skeletal and cardiac muscles [K05865]
- TPM3 (106863377): tropomyosin 3 [K09290]
- MYL2 (106852413): myosin regulatory light chain 2, ventricular/cardiac muscle isoform [K10351]
- TPM1 (106854944): tropomyosin 1 [K10373]
- TPM2 (106852742): tropomyosin 2 [K10374]
- TPM4 (106857121): tropomyosin 4 [K10375]
- SLC9A6 (106859941): solute carrier family 9 (sodium/hydrogen exchanger), member 6/7 [K12041]
- SLC9A7 (106863052): solute carrier family 9 (sodium/hydrogen exchanger), member 6/7 [K12041]
- TNNT2 (106851122): troponin T, cardiac muscle [K12045]
- ACTC1 (106862468): actin, alpha cardiac muscle [K12314]
- MYL3 (106862793): myosin light chain 3 [K12749]
- 106861185: myosin light chain 4 [K12750]
- CASQ2 (106861712): calsequestrin 2 [K23445]
- TRDN (106853446): triadin [K23449]

Name of this pathway: Cardiac muscle contraction - Sturnus vulgaris (common starling)
KEGG pathway svg04260
Class: Organismal Systems > Circulatory system
